7,8-dihydroneopterin triphosphate biosynthesis in Flavobacterium akiainvivens

Class: Cofactor biosynthesis. Proteins placed by automatic annotation (unreviewed entries).

Sub-pathway: 7,8-dihydroneopterin triphosphate from GTP
Step 1 of 1: GTP cyclohydrolase I (EC 3.5.4.16). Genes: folE (AM493_00600, A0A0M9VGX9)
  GTP + H2O = 7,8-dihydroneopterin 3'-triphosphate + formate + H(+) [RHEA:17473]
